Nitrogen metabolism in Lentinula edodes

Class: Energy metabolism. Proteins placed by automatic annotation (unreviewed entries).

Member: glutamate synthase (NADH) (EC 1.4.1.14). Genes: LENED_008219 (A0A1Q3EGM2)
  2 L-glutamate + NAD(+) = L-glutamine + 2-oxoglutarate + NADH + H(+) [RHEA:13753]
